Arginine biosynthesis - Vibrio chaetopteri
KEGG pathway vck00220
Organism: Vibrio chaetopteri (Prokaryotes > Bacteria > other Gammaproteobacteria > Vibrio)
Projected from a reference pathway through KEGG orthologs, so not all of it need apply to this organism.
Class: Metabolism > Amino acid metabolism

Ornithine biosynthesis, glutamate => ornithine (module M00028, complete in this genome):
(1) L-Glutamate => N-Acetyl-L-glutamate. Acetyl-CoA + L-Glutamate <=> CoA + N-Acetyl-L-glutamate (R00259, EC 2.3.1.1). Catalysed by argininosuccinate lyase / amino-acid N-acetyltransferase: argH (PG915_02275); amino-acid N-acetyltransferase: argA (PG915_12645); N-acetylglutamate synthase: PG915_08315.
(2) N-Acetyl-L-glutamate => N-Acetyl-L-glutamate 5-phosphate. ATP + N-Acetyl-L-glutamate <=> ADP + N-Acetyl-L-glutamate 5-phosphate (R02649, EC 2.7.2.8). Catalysed by acetylglutamate kinase: argB (PG915_02265).
(3) N-Acetyl-L-glutamate 5-phosphate => N-Acetyl-L-glutamate 5-semialdehyde. N-Acetyl-L-glutamate 5-semialdehyde + Orthophosphate + NADP+ <=> N-Acetyl-L-glutamate 5-phosphate + NADPH + H+ (R03443, EC 1.2.1.38). Catalysed by N-acetyl-gamma-glutamyl-phosphate reductase: argC (PG915_02260).
(4) N-Acetyl-L-glutamate 5-semialdehyde => N-Acetylornithine. N-Acetylornithine + 2-Oxoglutarate <=> N-Acetyl-L-glutamate 5-semialdehyde + L-Glutamate (R02283, EC 2.6.1.11). Catalysed by acetylornithine/N-succinyldiaminopimelate aminotransferase: PG915_02380.
(5) N-Acetylornithine => L-Ornithine. N-Acetylornithine + H2O <=> Acetate + L-Ornithine (R00669, EC 3.5.1.16). Catalysed by acetylornithine deacetylase: argE (PG915_02255).

Arginine biosynthesis, ornithine => arginine (module M00844, complete in this genome):
(1) Carbamoyl phosphate + L-Ornithine => L-Citrulline. Carbamoyl phosphate + L-Ornithine <=> Orthophosphate + L-Citrulline (R01398, EC 2.1.3.3). Catalysed by ornithine carbamoyltransferase: PG915_05250, argF (PG915_14705).
(2) L-Citrulline + L-Aspartate => N-(L-Arginino)succinate. ATP + L-Citrulline + L-Aspartate <=> AMP + Diphosphate + N-(L-Arginino)succinate (R01954, EC 6.3.4.5). Catalysed by argininosuccinate synthase: PG915_02270.
(3) N-(L-Arginino)succinate => L-Arginine + Fumarate. N-(L-Arginino)succinate <=> Fumarate + L-Arginine (R01086, EC 4.3.2.1). Catalysed by argininosuccinate lyase / amino-acid N-acetyltransferase: argH.

Ornithine-ammonia cycle (module M00978, partly present):
(1) Ammonia => L-Glutamine. ATP + L-Glutamate + Ammonia <=> ADP + Orthophosphate + L-Glutamine (R00253, EC 6.3.1.2). Catalysed by glutamine synthetase: glnA (PG915_01485), PG915_16245, PG915_16250.
(2) L-Glutamine => Carbamoyl phosphate. 2 ATP + L-Glutamine + HCO3- + H2O <=> 2 ADP + Orthophosphate + L-Glutamate + Carbamoyl phosphate (R00575, EC 6.3.5.5). Catalysed by carbamoyl-phosphate synthase large subunit: carB (PG915_03340); carbamoyl-phosphate synthase small subunit: carA (PG915_03335).
(3) Carbamoyl phosphate => L-Citrulline. Reaction R01398 (PG915_05250, argF), as in step 1 of module M00844.
(4) L-Citrulline => N-(L-Arginino)succinate. Reaction R01954 (PG915_02270), as in step 2 of module M00844.
(5) N-(L-Arginino)succinate => L-Arginine. Reaction R01086 (argH), as in step 3 of module M00844.
(6) L-Arginine => CO2 + Ammonia. Reaction R13308. No gene is listed for this step.

Further reactions:
- N-Acetyl-L-citrulline => L-Citrulline. N-Acetyl-L-citrulline + H2O <=> Acetate + L-Citrulline (R09107, EC 3.5.1.16). Catalysed by acetylornithine deacetylase: argE.
- L-Glutamate <=> Ammonia. L-Glutamate + NAD+ + H2O <=> 2-Oxoglutarate + Ammonia + NADH + H+ (R00243, EC 1.4.1.2). Catalysed by glutamate dehydrogenase: PG915_08625.
- Ammonia <=> Carbamoyl phosphate. ATP + Ammonia + HCO3- <=> ADP + Carbamoyl phosphate + H2O (R00150, EC 2.7.2.2). Catalysed by carbamate kinase: arcC (PG915_05255).
- L-Arginine <=> L-Citrulline. L-Arginine + H2O <=> L-Citrulline + Ammonia (R00552, EC 3.5.3.6). Catalysed by arginine deiminase: arcA (PG915_05260), arcA (PG915_14700).
- L-Glutamine => Ammonia. L-Glutamine + H2O <=> L-Glutamate + Ammonia (R00256, EC 3.5.1.2, 6.3.5.5). Catalysed by glutaminase: glsB (PG915_02695); carbamoyl-phosphate synthase large subunit: carB; carbamoyl-phosphate synthase small subunit: carA.
- Urea => Ammonia + HCO3-. Urea + 2 H2O <=> HCO3- + 2 Ammonia (R13420, EC 3.5.1.5). Catalysed by urease subunit alpha: ureC (PG915_16950); urease subunit beta: PG915_16955; urease subunit gamma: ureA (PG915_16960).
- 2-Oxoglutarate => L-Glutamate. L-Alanine + 2-Oxoglutarate <=> Pyruvate + L-Glutamate (R00258, EC 2.6.1.2). Catalysed by alanine-synthesizing transaminase: PG915_05075.

Modules complete in this genome:
- Ornithine biosynthesis, glutamate => ornithine (M00028)
- Arginine biosynthesis, ornithine => arginine (M00844)
